L-tryptophan biosynthesis in Schleiferia thermophila

Class: Amino-acid biosynthesis. Proteins placed by automatic annotation (unreviewed entries).

Sub-pathway: L-tryptophan from chorismate
Step 5 of 5: tryptophan synthase (EC 4.2.1.20). Genes: trpB (DES35_10916, A0A368ZVQ5)
  (1S,2R)-1-C-(indol-3-yl)glycerol 3-phosphate + L-serine = D-glyceraldehyde 3-phosphate + L-tryptophan + H2O [RHEA:10532]
